LPS core biosynthesis in Amycolatopsis marina

Class: Bacterial outer membrane biogenesis. Proteins placed by automatic annotation (unreviewed entries).

Member: D-glycero-beta-D-manno-heptose 1-phosphate adenylyltransferase (EC 2.7.7.70); D-glycero-beta-D-manno-heptose-7-phosphate kinase (EC 2.7.1.167). Genes: hldE (SAMN05216266_104142, A0A1I0XZT2)
  D-glycero-beta-D-manno-heptose 1-phosphate + ATP + H(+) = ADP-D-glycero-beta-D-manno-heptose + diphosphate [RHEA:27465]
  D-glycero-beta-D-manno-heptose 7-phosphate + ATP = D-glycero-beta-D-manno-heptose 1,7-bisphosphate + ADP + H(+) [RHEA:27473]
